L-valine biosynthesis in Hymenobacter psychrophilus

Class: Amino-acid biosynthesis. Proteins placed by automatic annotation (unreviewed entries).

Sub-pathway: L-valine from pyruvate
Step 4 of 4: branched-chain-amino-acid transaminase (EC 2.6.1.42). Genes: SAMN04488069_104152 (A0A1H3FMV9)
  L-leucine + 2-oxoglutarate = 4-methyl-2-oxopentanoate + L-glutamate [RHEA:18321]
  L-valine + 2-oxoglutarate = 3-methyl-2-oxobutanoate + L-glutamate [RHEA:24813]
  L-isoleucine + 2-oxoglutarate = (S)-3-methyl-2-oxopentanoate + L-glutamate [RHEA:24801]
